# Polycyclic aromatic hydrocarbon degradation - Rhodococcus sacchari
KEGG pathway rsf00624
Organism: Rhodococcus sacchari (Prokaryotes > Bacteria > Actinomycetota > Rhodococcus)
The steps and any description are KEGG's general ones. This genome's genes are matched to them by orthology.
Only part of this genome's gene assignments is listed here.
Class: Metabolism > Xenobiotics biodegradation and metabolism

Reactions:
* 3,4-Dihydroxybenzoate => 3-Carboxy-cis,cis-muconate. 3,4-Dihydroxybenzoate + Oxygen <=> 3-Carboxy-cis,cis-muconate (R01631, EC 1.13.11.3). Catalysed by protocatechuate 3,4-dioxygenase, alpha subunit: OED52_14735; protocatechuate 3,4-dioxygenase, beta subunit: pcaH (OED52_08305).
